L-lysine degradation via saccharopine pathway in Paraburkholderia steynii

Class: Amino-acid degradation. Proteins placed by automatic annotation (unreviewed entries).

Sub-pathway: glutaryl-CoA from L-lysine
Step 6 of 6: dihydrolipoyllysine-residue succinyltransferase (EC 2.3.1.61). Genes: SAMN04487926_106114 (A0A7Z7FGA8)
  N(6)-[(R)-dihydrolipoyl]-L-lysyl-[protein] + succinyl-CoA = N(6)-[(R)-S(8)-succinyldihydrolipoyl]-L-lysyl-[protein] + CoA [RHEA:15213]
